GPR143 in melanocytes and retinal pigment epithelium cells
Organism: Pan troglodytes. WikiPathways WP4941.
This pathway was inferred from Homo sapiens pathway WP4941.gpml (WP4941_r140129) with a 97.0% conversion rate.
Classified as: melanocyte; disease pathway; ocular albinism; retinal pigment epithelial cell

A disease model demonstrating the potential place of the GPR143 gene in the pathogenesis of ocular albinism type 1. The latter shows the interactions between GPR143 and the different genes responsible for melanogenesis as well as growth factors such as SERPINF1 and VEGF in melanocytes or the retinal pigment epithelium.

Interactions:
- POMC stimulates MC1R (PMID 20381640, 7757071)
- MC1R binds GNAS
- GNAS stimulates (ADCY9, ADCY4, ADCY2)
- ASIP inhibits MC1R (PMID 20381640, 7757071)
- Dopamine inhibits GPR143 (PMID 18828673)
- GPR143 leads to MITF (PMID 27720922)
- GPR143 stimulates (GNAQ, GNA15) (PMID 28632878, 16524428)
- GPR143 leads to SERPINF1 (dashed line; PMID 29761529, 32276449)
- GPR143 leads to VEGFA (dashed line)
- L-tyrosine leads to L-DOPA (catalysed by TYR; PMID 28911859)
- L-tyrosine leads to DQ
- L-DOPA leads to DQ
- L-DOPA stimulates GPR143 (PMID 28632878, 18828673)
- DQ leads to Dopachrome (Spontaneous cyclazation; PMID 28911859)
- Dopachrome leads to DHI (Spontaneous Decarboxylation; PMID 28911859)
- Dopachrome leads to DHICA (catalysed by DCT; PMID 28911859)
- DHI leads to IQ
- CREB1 leads to CREB1 (catalysed by PRKACA; PMID 2573431)
- ATP is converted to (cAMP, PPi) (catalysed by (ADCY9, ADCY4, ADCY2))
- (cAMP, PPi) binds (PRKACB, PRKACA, PRKACG) (PMID 2573431)
- MITF -> MITF (transcription/translation) (catalysed by CREB1; PMID 31949887)
- DCT -> TYRP1:DCT:TYR complex (transcription/translation) (stimulated by MITF; PMID 27720922, 20201954)
- TYRP1 stimulates TYR (PMID 28911859)
- DCT stimulates TYR (PMID 28911859)
- GPR143 -> GPR143 (transcription/translation)
- GNA15 stimulates (PLCB1, PLCB3, PLCB2, PLCB4) (PMID 16524428)
- (PLCB1, PLCB3, PLCB2, PLCB4) is converted to DAG
- DAG stimulates PRKCB (PMID 27428965)
- PRKCB stimulates TYR (PMID 27428965)
- (PMEL, MLANA) -> PMEL:MLANA complex (transcription/translation) (stimulated by MITF; PMID 28911859, 30705290, 20201954)
- MLANA leads to GPR143 (PMID 19717472)
- MLANA leads to PMEL (PMID 19717472)
- (ARRB2, ARRB1) leads to GPR143 (dashed line; commonly accepted that arrestins can directly induce GPCR degradation by a process distinct from internalization, i.e. by promoting receptor ubiquitination through recruitment of E3 ligases and subsequent lysosomal and/or proteasomal-mediated destruction; PMID 16524428)
- PLCB4 leads to IP3 (PMID 16524428)
- IP3 stimulates ITPR1
- ITPR1 leads to Ca²⁺
- Ca²⁺ stimulates PRKCB (PMID 27428965)

Also drawn, without a connecting line: TYRP1; TYR

Genes and proteins (30): ADCY9, SERPINF1, PMEL, GNAQ, PRKACB, TYRP1, GNA15, ADCY4, ASIP, VEGFA, POMC, PRKACA, ARRB2, PRKACG, DCT, TYR, ADCY2, PLCB1, ARRB1, GNAS, MITF, MC1R, PLCB3, PLCB2, GPR143, CREB1, PLCB4, PRKCB, MLANA, ITPR1

Metabolites: IP3 (CHEBI:18228), cAMP (CHEBI:17489), Ca²⁺ (CHEBI:29108), L-tyrosine (CHEBI:17895), Dopachrome (HMDB0012931), L-DOPA (CHEBI:15765), DHICA (CHEBI:2003), ATP (CHEBI:30616), IQ (CHEBI:27406), PPi (CHEBI:29888), DAG (CHEBI:17815), Dopamine (CHEBI:18243), DQ (CHEBI:16852), DHI (CHEBI:27404)

Notes on components:
- CREB1: phosphorylated by PRKACA/B/G
Literature for components:
- PRKCB: PMID 27428965
References:
- Schiaffino MV (2010) Signaling pathways in melanosome biogenesis and pathology. Int J Biochem Cell Biol. PMID 20381640
- . PMID 31949887
- Vachtenheim J et al. (2010) "Transcription physiology" of pigment formation in melanocytes: central role of MITF. Exp Dermatol. PMID 20201954
- Lopez VM et al. (2008) L-DOPA is an endogenous ligand for OA1. PLoS Biol. PMID 18828673
- Gonzalez GA et al. (1989) Cyclic AMP stimulates somatostatin gene transcription by phosphorylation of CREB at serine 133. Cell. PMID 2573431
- Hoashi T et al. (2005) MART-1 is required for the function of the melanosomal matrix protein PMEL17/GP100 and the maturation of melanosomes. J Biol Chem. PMID 15695812
- Wilson BD et al. (1995) Structure and function of ASP, the human homolog of the mouse agouti gene. Hum Mol Genet. PMID 7757071
- Figueroa AG et al. (2020) A G-Protein Coupled Receptor and Macular Degeneration. Cells. PMID 32276449
- Möller K et al. (2019) MITF has a central role in regulating starvation-induced autophagy in melanoma. Sci Rep. PMID 30705290
- Giordano F et al. (2009) The ocular albinism type 1 (OA1) G-protein-coupled receptor functions with MART-1 at early stages of melanogenesis to control melanosome identity and composition. Hum Mol Genet. PMID 19717472
- De Filippo E et al. (2017) Interaction between G Protein-Coupled Receptor 143 and Tyrosinase: Implications for Understanding Ocular Albinism Type 1. J Invest Dermatol. PMID 27720922
- Innamorati G et al. (2006) The melanosomal/lysosomal protein OA1 has properties of a G protein-coupled receptor. Pigment Cell Res. PMID 16524428
- . PMID 28632878
- Pillaiyar T et al. (2017) Recent development of signaling pathways inhibitors of melanogenesis. Cell Signal. PMID 28911859
- D'Mello SA et al. (2016) Signaling Pathways in Melanogenesis. Int J Mol Sci. PMID 27428965
- McKay BS (2019) Pigmentation and vision: Is GPR143 in control? J Neurosci Res. PMID 29761529